Organism: Rattus norvegicus (translated from human by orthology)
Modification: phosphorylation
Evidence: text mining, prediction, high-throughput screens or automatic expansion of pathway diagrams; not curated as such by hand; the effect may be indirect

Proteins and sites reported downstream:
1. Chek1: Ser345 [REACH; PMID 12676962]

Upstream protein: Pcna
Protein name: DNA sliding clamp PCNA